A KEGG organism pathway
Organism: Dokdonella koreensis (Prokaryotes > Bacteria > other Gammaproteobacteria > Dokdonella)
The steps and any description are KEGG's general ones. This genome's genes are matched to them by orthology.

Interactions and regulation (reference wiring, genes placed by orthology)
* I596_1146 [ACSL]/I596_1636 [ACSL] is linked to I596_1633 [rpfC] via cis-11-Methyl-2-dodecenoic acid.
* I596_1633 [rpfC] activates I596_1632 [rpfG] by phosphorylation.
* I596_1634 [rpfF] is linked to I596_1633 [rpfC] via cis-11-Methyl-2-dodecenoic acid.
* I596_2259 [crp] induces expression of I596_1460 [zur].

Genes
* I596_1973: RNA-binding protein Hfq [K03666]
* I596_1583: Anthranilate synthase component I [K01657; EC 4.1.3.27]
* I596_2263: Glutamine amidotransferase of anthranilate synthase or aminodeoxychorismate synthase [K01658; EC 4.1.3.27]
* I596_2601: Phospho-2-dehydro-3-deoxyheptonate aldolase [K01626; EC 2.5.1.54]
* I596_426: Putative two component system regulatory protein [K07667]
* I596_1634: Enoyl-CoA hydratase/isomerase [K13816]
* I596_1080: Metallopeptidase domain protein [K20274]
* I596_1146: AMP-dependent synthetase and ligase [K01897; EC 6.2.1.3]
* I596_1636: Long-chain-fatty-acid-CoA ligase [K01897; EC 6.2.1.3]
* I596_1633: Putative regulation of pathogenicity factor rpfc protein [K10715; EC 2.7.13.3]
* I596_1632: Response regulator [K13815]
* I596_2259: Transcriptional regulator, Crp/Fnr family [K10914]
* I596_1460: Fe2+/Zn2+ uptake regulation protein [K09823]
* I596_632: Riboflavin biosynthesis protein RibD [K11752; EC 3.5.4.26, 1.1.1.193]
* I596_2230: Efflux transporter, outer membrane factor lipoprotein, NodT family [K18139]
* I596_3416: Efflux transporter, outer membrane factor lipoprotein, NodT family [K18139]
* I596_3824: Inner membrane protein translocase component YidC [K03217]
* I596_992: Subtilisin [K14645; EC 3.4.21.-]
* I596_2641: Preprotein translocase subunit SecE [K03073]
* I596_1337: Preprotein translocase subunit SecG [K03075]
* I596_2608: Preprotein translocase secY subunit [K03076]
* I596_3005: Preprotein translocase subunit YajC [K03210]
* I596_562: Preprotein translocase subunit SecA [K03070; EC 7.4.2.8]
* I596_1801: Signal recognition particle receptor FtsY [K03110]
* I596_3745: Protein-export protein SecB [K03071]
* I596_1613: Signal recognition particle protein [K03106; EC 3.6.5.4]

This pathway is Quorum sensing - Dokdonella koreensis.
KEGG pathway dko02024
Class: Cellular Processes > Cellular community - prokaryotes

Quorum sensing (QS) is a regulatory system that allows bacteria to share information about cell density and adjust gene expression accordingly. All QS bacteria produce and release chemical signal molecules called autoinducers (AIs) that increase in concentration as a function of cell density. The most commonly studied AIs belong to one of the following three categories: acylated homoserine lactones, also referred to as AI-1, used by Gram-negative bacteria; peptide signals, used by Gram-positive bacteria; and AI-2, used by both Gram-negative and Gram-positive bacteria. QS can be divided into at least 4 steps: production of AIs by the bacterial cell; release of AIs, either actively or passively, into the surrounding environment; recognition of AIs by specific receptors; and leading to changes in gene regulation once they exceed a threshold concentration. The processes controlled by QS include virulence, competence, conjugation, antibiotic production, motility, sporulation, and biofilm formation.
